Pyridoxal phosphate biosynthesis in Marinobacter nauticus ATCC 49840

Genome GCF_000284615.1 (Gammaproteobacteria); 5 of 8 orthologous groups present.

- PdxB, 4-phosphoerythronate dehydrogenase (COG1052; EC 1.1.1.290): MARHY_RS09155 (WP_011783502.1, 336 aa), MARHY_RS14270 (WP_041655007.1, 311 aa), MARHY_RS18075 (WP_014423109.1, 336 aa)
- dxs, Deoxyxylulose-5-phosphate synthase (COG1154; EC 2.2.1.7): MARHY_RS03870 (WP_014420645.1, 643 aa)
- pdxA, 4-hydroxy-L-threonine phosphate dehydrogenase PdxA (COG1995; EC 1.1.1.262): MARHY_RS16230 (WP_014422785.1, 336 aa)
- pdxJ, Pyridoxine 5'-phosphate synthase PdxJ (COG0854; EC 2.6.99.2): MARHY_RS04715 (WP_014420775.1, 244 aa)
- pdxH, Pyridoxine/pyridoxamine 5'-phosphate oxidase (COG0259; EC 1.4.3.5): MARHY_RS00740 (WP_011783735.1, 211 aa)
Not found in this genome: pdxK (COG2240), SNZ1 (COG0214), SNZ2 (COG0311)
